Ascorbate and aldarate metabolism - Sphingomonas aerolata
KEGG pathway saer00053
Organism: Sphingomonas aerolata (Prokaryotes > Bacteria > Alphaproteobacteria > Sphingomonas)
Projected from a reference pathway through KEGG orthologs, so not all of it need apply to this organism.
Class: Metabolism > Carbohydrate metabolism

[UDP-GlcA/GalA biosynthesis, UDP-Glc => UDP-GlcA => UDP-GalA (module M00999, complete in this genome)]
1. UDP-glucose => UDP-glucuronate. UDP-glucose + H2O + 2 NAD+ <=> UDP-glucuronate + 2 NADH + 2 H+ (R00286, EC 1.1.1.22). Catalysed by UDPglucose 6-dehydrogenase: NEF64_03645.
2. UDP-glucuronate <=> UDP-D-galacturonate (R01385, EC 5.1.3.6). Catalysed by UDP-glucuronate 4-epimerase: NEF64_14735.

[Further reactions]
* D-Glucuronolactone <=> D-Glucarate. D-Glucuronolactone + NAD+ + 2 H2O <=> D-Glucarate + NADH + H+ (R02957, EC 1.2.1.3). Catalysed by aldehyde dehydrogenase (NAD+): NEF64_05580.
* 5-Dehydro-4-deoxy-D-glucarate <=> 2,5-Dioxopentanoate. 5-Dehydro-4-deoxy-D-glucarate <=> 2,5-Dioxopentanoate + H2O + CO2 (R02279, EC 4.2.1.41). Catalysed by 5-dehydro-4-deoxyglucarate dehydratase: kdgD (NEF64_08725).
* 2,5-Dioxopentanoate <=> 2-Oxoglutarate. 2,5-Dioxopentanoate + NADP+ + H2O <=> 2-Oxoglutarate + NADPH + H+ (R00264, EC 1.2.1.26, 1.2.1.3). Catalysed by aldehyde dehydrogenase (NAD+): NEF64_05580; 2,5-dioxopentanoate dehydrogenase: NEF64_12285.

[Modules complete in this genome]
* UDP-GlcA/GalA biosynthesis, UDP-Glc => UDP-GlcA => UDP-GalA (M00999)
